MapMan bin: DNA damage response > photoreactivation > 6-4-type photolyase (UVR3)
Species: Oryza sativa ssp. indica
Database: MapMan bin assignment (PLAZA 5.0)
Identifier: 14.9.1
Parent bin: DNA damage response > photoreactivation

Genes assigned to this bin (1):
- OsR498G0203181500.01
